MapMan bin: Cytoskeleton organisation > microtubular network > alpha-beta-Tubulin heterodimer > component alpha-Tubulin
Species: Brachypodium distachyon
Database: MapMan bin assignment (PLAZA 5.0)
Identifier: 20.1.1.1
Parent bin: Cytoskeleton organisation > microtubular network > alpha-beta-Tubulin heterodimer

Genes assigned to this bin (4):
LOC100835359, LOC100846768, LOC100827816, LOC100821477
